Isopentenyl diphosphate biosynthesis via DXP pathway in Frigidibacter albus

Class: Isoprenoid biosynthesis. Proteins placed by automatic annotation (unreviewed entries).

Sub-pathway: isopentenyl diphosphate from 1-deoxy-D-xylulose 5-phosphate
Step 1 of 6: 1-deoxy-D-xylulose-5-phosphate reductoisomerase (EC 1.1.1.267). Genes: dxr (GS660_02905, A0A6L8VCK3)
  2-C-methyl-D-erythritol 4-phosphate + NADP(+) = 1-deoxy-D-xylulose 5-phosphate + NADPH + H(+) [RHEA:13717]
Step 3 of 6: 4-(cytidine 5'-diphospho)-2-C-methyl-D-erythritol kinase (EC 2.7.1.148). Genes: ispE (GS660_01885, A0A6L8VC22)
  4-CDP-2-C-methyl-D-erythritol + ATP = 4-CDP-2-C-methyl-D-erythritol 2-phosphate + ADP + H(+) [RHEA:18437]
Step 4 of 6: 2-C-methyl-D-erythritol 2,4-cyclodiphosphate synthase (EC 4.6.1.12); 2-C-methyl-D-erythritol 4-phosphate cytidylyltransferase (EC 2.7.7.60). Genes: ispDF (GS660_16010, A0A6L8VLF1)
  4-CDP-2-C-methyl-D-erythritol 2-phosphate = 2-C-methyl-D-erythritol 2,4-cyclic diphosphate + CMP [RHEA:23864]
  2-C-methyl-D-erythritol 4-phosphate + CTP + H(+) = 4-CDP-2-C-methyl-D-erythritol + diphosphate [RHEA:13429]
Step 5 of 6: (E)-4-hydroxy-3-methylbut-2-enyl-diphosphate synthase (flavodoxin) (EC 1.17.7.3). Genes: ispG (GS660_02570, A0A6L8VE24)
  (2E)-4-hydroxy-3-methylbut-2-enyl diphosphate + oxidized [flavodoxin] + H2O + 2 H(+) = 2-C-methyl-D-erythritol 2,4-cyclic diphosphate + reduced [flavodoxin] [RHEA:43604]
Step 6 of 6: 4-hydroxy-3-methylbut-2-enyl diphosphate reductase (EC 1.17.7.4). Genes: ispH (GS660_02345, A0A6L8VC92)
  isopentenyl diphosphate + 2 oxidized [2Fe-2S]-[ferredoxin] + H2O = (2E)-4-hydroxy-3-methylbut-2-enyl diphosphate + 2 reduced [2Fe-2S]-[ferredoxin] + 2 H(+) [RHEA:24488]
  dimethylallyl diphosphate + 2 oxidized [2Fe-2S]-[ferredoxin] + H2O = (2E)-4-hydroxy-3-methylbut-2-enyl diphosphate + 2 reduced [2Fe-2S]-[ferredoxin] + 2 H(+) [RHEA:24825]
